A KEGG organism pathway
Organism: Clavibacter michiganensis subsp. michiganensis (Prokaryotes > Bacteria > Actinomycetota > Clavibacter)
Projected from a reference pathway through KEGG orthologs, so not all of it need apply to this organism.

Genes
  secA (CMM_1054): preprotein translocase subunit SecA [K03070; EC 7.4.2.8]
  secD (CMM_1812): preprotein translocase subunit SecD [K03072]
  secE (CMM_2789): preprotein translocase subunit SecE [K03073]
  secF (CMM_1811): preprotein translocase subunit SecF [K03074]
  secG (CMM_1741): preprotein translocase subunit SecG [K03075]
  secY (CMM_2598): preprotein translocase subunit SecY [K03076]
  ffhA (CMM_1363): signal recognition particle subunit SRP54 [K03106; EC 3.6.5.4]
  ftsY (CMM_1362): fused signal recognition particle receptor [K03110]
  tatA (CMM_1687): sec-independent protein translocase protein TatA [K03116]
  tatB (CMM_1182): sec-independent protein translocase protein TatB [K03117]
  tatC (CMM_1686): sec-independent protein translocase protein TatC [K03118]
  CMM_1813: preprotein translocase subunit YajC [K03210]

This pathway is Bacterial secretion system - Clavibacter michiganensis subsp. michiganensis.
KEGG pathway cmi03070
Class: Environmental Information Processing > Membrane transport
